# Biosynthesis of various plant secondary metabolites - Acidithiobacillus thiooxidans
KEGG pathway atx00999
Organism: Acidithiobacillus thiooxidans (Prokaryotes > Bacteria > other Pseudomonadota > Acidithiobacillus)
Genes are placed on KEGG's reference pathway by orthology. The organism may not use every step.
Class: Metabolism > Biosynthesis of other secondary metabolites

Reactions:
- L-Methionine => S-Adenosyl-L-methionine. Orthophosphate + Diphosphate + S-Adenosyl-L-methionine <=> ATP + L-Methionine + H2O (R00177, EC 2.5.1.6). Catalysed by S-adenosylmethionine synthetase: metK (GCD22_03218).
- 3-Dehydroshikimate => 3,5-Dehydroshikimate. 3-Dehydroshikimate + NADP+ <=> 3,5-Dehydroshikimate + NADPH + H+ (R12885, EC 1.1.1.25). Catalysed by shikimate dehydrogenase: aroE (GCD22_00254).
